A KEGG organism pathway
Organism: Pigmentiphaga sp. H8 (Prokaryotes > Bacteria > Betaproteobacteria > Pigmentiphaga)
Derived from the reference map by orthology, which does not show that the pathway is active here.

## Reactions
  3-Hydroxy-3-(4-methylpent-3-en-1-yl)glutaryl-CoA => 7-Methyl-3-oxo-6-octenoyl-CoA. 3-Hydroxy-3-(4-methylpent-3-en-1-yl)glutaryl-CoA <=> 7-Methyl-3-oxo-6-octenoyl-CoA + Acetate (R08090, EC 4.1.3.4). Catalysed by hydroxymethylglutaryl-CoA lyase: EGT29_08375, EGT29_15075, EGT29_22405, EGT29_26330.
  7-Methyl-3-oxo-6-octenoyl-CoA => 5-Methylhex-4-enoyl-CoA. 7-Methyl-3-oxo-6-octenoyl-CoA + CoA <=> 5-Methylhex-4-enoyl-CoA + Acetyl-CoA (R08091, EC 2.3.1.16). Catalysed by acetyl-CoA acyltransferase: EGT29_04265.
  (2E)-5-Methylhexa-2,4-dienoyl-CoA => 3-Hydroxy-5-methylhex-4-enoyl-CoA. (2E)-5-Methylhexa-2,4-dienoyl-CoA + H2O <=> 3-Hydroxy-5-methylhex-4-enoyl-CoA (R08093, EC 4.2.1.17). Catalysed by enoyl-CoA hydratase: EGT29_00410, EGT29_23505.
  5-Methyl-3-oxo-4-hexenoyl-CoA => 3-Methylcrotonyl-CoA. 5-Methyl-3-oxo-4-hexenoyl-CoA + CoA <=> 3-Methylcrotonyl-CoA + Acetyl-CoA (R08095, EC 2.3.1.16). Catalysed by acetyl-CoA acyltransferase: EGT29_04265.
  cis-2-Methyl-5-isopropylhexa-2,5-dienoyl-CoA => 3-Hydroxy-2,6-dimethyl-5-methylene-heptanoyl-CoA. cis-2-Methyl-5-isopropylhexa-2,5-dienoyl-CoA + H2O <=> 3-Hydroxy-2,6-dimethyl-5-methylene-heptanoyl-CoA (R06411, EC 4.2.1.17). Catalysed by enoyl-CoA hydratase: EGT29_00410, EGT29_23505.
  trans-2-Methyl-5-isopropylhexa-2,5-dienoyl-CoA => 3-Hydroxy-2,6-dimethyl-5-methylene-heptanoyl-CoA. trans-2-Methyl-5-isopropylhexa-2,5-dienoyl-CoA + H2O <=> 3-Hydroxy-2,6-dimethyl-5-methylene-heptanoyl-CoA (R06412, EC 4.2.1.17). Catalysed by enoyl-CoA hydratase: EGT29_00410, EGT29_23505.

Name of this pathway: Pinene, camphor and geraniol degradation - Pigmentiphaga sp. H8
KEGG pathway pig00907
Class: Metabolism > Metabolism of terpenoids and polyketides
